Polypeptide chain elongation in Parapedobacter indicus

Class: Protein biosynthesis. Proteins placed by automatic annotation (unreviewed entries).

Other members. Genes: efp (SAMN05444682_105213, A0A1I3KJ86)
